Glyoxylate and dicarboxylate metabolism in Pusillimonas noertemannii BS8
Subsystem of EMBL GEMs Pusillimonas noertemannii BS8, a genome-scale metabolic model of Pusillimonas noertemannii BS8. It holds 3 reactions and 6 genes.
The model file names no subsystems; reactions are grouped by the subsystem or pathway that their identifiers have in BiGG, VMH, KEGG or MetaCyc, so a group may be only a fragment of its pathway.

reaction | equation | compartment | EC | gene rule | PMID
GLYCTO1: Glycolate oxidase | Glycolate + O2 → Glyoxylate + Hydrogen peroxide | cytosol | 1.1.3.15 | WP_026068018.1 or (WP_017524572.1 and WP_017524573.1 and WP_017524574.1) | -
GLXO1: Glyoxylate oxidase | Glyoxylate + H2O + NAD+ → 2 H+ + NADH + Oxalate | cytosol | - | WP_017524814.1 | -
SPT_syn: Serine-glyoxilate aminotransferase | Glyoxylate + L-Serine ⇌ Glycine + Hydroxypyruvate | cytosol | 2.6.1.45 | WP_017523075.1 | -

Genes: WP_017524814.1, WP_026068018.1, WP_017524572.1, WP_017524573.1, WP_017524574.1, WP_017523075.1